Metabolic network rhea_HAEIN of Haemophilus influenzae (strain ATCC 51907 / DSM 11121 / KW20 / Rd): one group of reactions.

- glutamate 5-kinase: ADP + L-glutamyl 5-phosphate <=> ATP + L-glutamate [generic compartment 1]. Genes: HI_0900
- glycerate 3-kinase: ADP + H(+) + (2R)-3-phosphoglycerate <=> (R)-glycerate + ATP [generic compartment 1]. Genes: HI_0091
- hydroxyethylthiazole kinase: ADP + H(+) + 4-methyl-5-(2-phosphooxyethyl)-thiazole <=> ATP + 5-(2-hydroxyethyl)-4-methylthiazole [generic compartment 1]. Genes: HI_0415
- homoserine kinase: ADP + O-phospho-L-homoserine + H(+) <=> ATP + L-homoserine [generic compartment 1]. Genes: HI_0088
- NAD(+) kinase: ADP + NADP(+) + H(+) <=> NAD(+) + ATP [generic compartment 1]. Genes: HI_0072
- phosphooxymethylpyrimidine kinase: 4-amino-2-methyl-5-(diphosphooxymethyl)pyrimidine + ADP <=> 4-amino-2-methyl-5-(phosphooxymethyl)pyrimidine + ATP [generic compartment 1]. Genes: HI_0416
- pantothenate kinase: ADP + H(+) + (R)-4'-phosphopantothenate <=> ATP + (R)-pantothenate [generic compartment 1]. Genes: HI_0631
- pyridoxal kinase: ADP + pyridoxal 5'-phosphate + H(+) <=> ATP + pyridoxal [generic compartment 1]. Genes: HI_0405
- pyruvate kinase: ADP + H(+) + phosphoenolpyruvate <=> ATP + pyruvate [generic compartment 1]. Genes: HI_1573
- shikimate kinase: ADP + 3-phosphoshikimate + H(+) <=> ATP + shikimate [generic compartment 1]. Genes: HI_0207
- thymidine kinase: ADP + H(+) + dTMP <=> ATP + thymidine [generic compartment 1]. Genes: HI_0529
- thiamine-phosphate kinase: ADP + thiamine diphosphate <=> ATP + thiamine phosphate [generic compartment 1]. Genes: HI_1305
- L-threonylcarbamoyladenylate synthase: hydrogencarbonate + ATP + L-threonine <=> diphosphate + L-threonylcarbamoyladenylate + H2O [generic compartment 1]. Genes: HI_0656
- anhydro-N-acetylmuramic acid kinase: N-acetyl-beta-D-muramate 6-phosphate + ADP + H(+) <=> ATP + 1,6-anhydro-N-acetyl-beta-muramate + H2O [generic compartment 1]. Genes: HI_0753
- 2-amino-4-hydroxy-6-hydroxymethyldihydropteridine diphosphokinase: AMP + H(+) + (7,8-dihydropterin-6-yl)methyl diphosphate <=> ATP + 6-hydroxymethyl-7,8-dihydropterin [generic compartment 1]. Genes: HI_0064
- selenide, water dikinase: selenophosphate + AMP + 2 H(+) + phosphate <=> hydrogenselenide + ATP + H2O [generic compartment 1]. Genes: HI_0200
- D-glycero-beta-D-manno-heptose-7-phosphate kinase: ADP + D-glycero-beta-D-manno-heptose 1,7-bisphosphate + H(+) <=> ATP + D-glycero-beta-D-manno-heptose 7-phosphate [generic compartment 1]. Genes: HI_1526
- carbamate kinase: hydrogencarbonate + ATP + NH4(+) <=> ADP + carbamoyl phosphate + H(+) + H2O [generic compartment 1]. Genes: HI_0595
- 4-(cytidine 5'-diphospho)-2-C-methyl-D-erythritol kinase: ADP + 4-CDP-2-C-methyl-D-erythritol 2-phosphate + H(+) <=> ATP + 4-CDP-2-C-methyl-D-erythritol [generic compartment 1]. Genes: HI_1608
- 2-C-methyl-D-erythritol 4-phosphate cytidylyltransferase: CTP + H(+) + 2-C-methyl-D-erythritol 4-phosphate <=> diphosphate + 4-CDP-2-C-methyl-D-erythritol [generic compartment 1]. Genes: HI_0672
- diacylglycerol kinase (ATP): a 1,2-diacyl-sn-glycerol + ATP <=> ADP + a 1,2-diacyl-sn-glycero-3-phosphate [generic compartment 1]. Genes: HI_0335
- tRNA nucleotidyltransferase: tRNA(n) + a ribonucleoside 5'-diphosphate <=> tRNA(n+1) + phosphate [generic compartment 1]. Genes: HI_0273
- polynucleotide adenylyltransferase: RNA(n) + ATP <=> diphosphate + RNA(n)-3'-adenine ribonucleotide [generic compartment 1]. Genes: HI_0063
- N-acylneuraminate cytidylyltransferase: CTP + an N-acylneuraminate <=> diphosphate + a CMP-N-acyl-beta-neuraminate [generic compartment 1]. Genes: HI_1279
- [protein-PII] uridylyltransferase: [protein-PII]-L-tyrosine + UTP <=> [protein-PII]-uridylyl-L-tyrosine + diphosphate [generic compartment 1]. Genes: HI_1719
- CCA tRNA nucleotidyltransferase: a tRNA precursor + 2 CTP + ATP <=> a tRNA with a 3' CCA end + 3 diphosphate [generic compartment 1]. Genes: HI_1606
- phosphatidate cytidylyltransferase: CTP + a 1,2-diacyl-sn-glycero-3-phosphate <=> diphosphate + a CDP-1,2-diacyl-sn-glycerol [generic compartment 1]. Genes: HI_0919
- citrate lyase holo-[acyl-carrier protein] synthase: apo-[citrate lyase ACP] + 2'-(5''-triphospho-alpha-D-ribosyl)-3'-dephospho-CoA <=> holo-[citrate lyase ACP] + diphosphate [generic compartment 1]. Genes: HI_0021
- CDP-diacylglycerol--serine O-phosphatidyltransferase: CMP + a 1,2-diacyl-sn-glycero-3-phospho-L-serine <=> a CDP-1,2-diacyl-sn-glycerol + L-serine [generic compartment 1]. Genes: HI_0425
- nucleoside-diphosphate kinase: ADP + a ribonucleoside 5'-triphosphate <=> ATP + a ribonucleoside 5'-diphosphate [generic compartment 1]. Genes: HI_0876
- [glutamine synthetase] adenylyltransferase: [glutamine synthetase]-L-tyrosine + ATP <=> [glutamine synthetase]-O(4)-(5'-adenylyl)-L-tyrosine + diphosphate [generic compartment 1]. Genes: HI_0069
- DNA-directed RNA polymerase: RNA(n) + a ribonucleoside 5'-triphosphate <=> diphosphate + RNA(n+1) [generic compartment 1]. Genes: HI_0802 or HI_0515 or HI_0514 or HI_1742
- polyribonucleotide nucleotidyltransferase: RNA(n) + a ribonucleoside 5'-diphosphate <=> RNA(n+1) + phosphate [generic compartment 1]. Genes: HI_0229
- DNA-directed DNA polymerase: diphosphate + DNA(n+1) <=> DNA(n) + a 2'-deoxyribonucleoside 5'-triphosphate [generic compartment 1]. Genes: HI_0856 or HI_0739 or HI_0137 or HI_1229 or HI_0923 or HI_0455 or HI_1397 or HI_0011
- 3-deoxy-manno-octulosonate cytidylyltransferase: CTP + 3-deoxy-alpha-D-manno-oct-2-ulosonate <=> diphosphate + CMP-3-deoxy-beta-D-manno-octulosonate [generic compartment 1]. Genes: HI_0058
- N-acylmannosamine kinase: ADP + an N-acyl-D-mannosamine 6-phosphate <=> ATP + an N-acyl-D-mannosamine [generic compartment 1]. Genes: HI_0144
- phosphoenolpyruvate--protein phosphotransferase: L-histidyl-[protein] + phosphoenolpyruvate <=> N(pros)-phospho-L-histidyl-[protein] + pyruvate [generic compartment 1]. Genes: HI_1712
- FAD:protein FMN transferase: L-threonyl-[protein] + FAD <=> FMN-L-threonyl-[protein] + AMP [generic compartment 1]. Genes: HI_0172
- molybdopterin-synthase adenylyltransferase: [molybdopterin-synthase sulfur-carrier protein]-C-terminal Gly-Gly-AMP + diphosphate <=> [molybdopterin-synthase sulfur-carrier protein]-C-terminal Gly-Gly + ATP [generic compartment 1]. Genes: HI_1449
- [glutamine synthetase]-adenylyl-L-tyrosine phosphorylase: [glutamine synthetase]-L-tyrosine + ADP <=> [glutamine synthetase]-O(4)-(5'-adenylyl)-L-tyrosine + phosphate [generic compartment 1]. Genes: HI_0069
- nucleoside-diphosphate kinase: ADP + a 2'-deoxyribonucleoside 5'-triphosphate <=> ATP + a 2'-deoxyribonucleoside 5'-diphosphate [generic compartment 1]. Genes: HI_0876
- protein adenylyltransferase: L-tyrosyl-[protein] + ATP <=> O-(5'-adenylyl)-L-tyrosyl-[protein] + diphosphate [generic compartment 1]. Genes: HI_0073 or HI_0977
- protein adenylyltransferase: L-threonyl-[protein] + ATP <=> 3-O-(5'-adenylyl)-L-threonyl-[protein] + diphosphate [generic compartment 1]. Genes: HI_0977
- guanylate kinase: GMP + ATP <=> GDP + ADP [generic compartment 1]. Genes: HI_1743
- GTP diphosphokinase: GTP + ATP <=> AMP + guanosine 3'-diphosphate 5'-triphosphate [generic compartment 1]. Genes: HI_0334
- hydroxymethylpyrimidine kinase: 4-amino-2-methyl-5-(phosphooxymethyl)pyrimidine + ADP + H(+) <=> 4-amino-5-hydroxymethyl-2-methylpyrimidine + ATP [generic compartment 1]. Genes: HI_0416
- ribosylnicotinamide kinase: beta-nicotinamide D-riboside + ATP <=> ADP + H(+) + beta-nicotinamide D-ribonucleotide [generic compartment 1]. Genes: HI_0763
- UMP kinase: UDP + ADP <=> UMP + ATP [generic compartment 1]. Genes: HI_1065
- uridine/cytidine kinase: uridine + ATP <=> ADP + UMP + H(+) [generic compartment 1]. Genes: HI_0132
- ribose-phosphate diphosphokinase: alpha-D-ribofuranose 5-phosphate + ATP <=> 5-phospho-alpha-D-ribose 1-diphosphate + AMP + 3 H(+) [generic compartment 1]. Genes: HI_1609
- CDP-diacylglycerol--glycerol-3-phosphate 1-phosphatidyltransferase: CMP + a 1,2-diacyl-sn-glycero-3-phospho-(1'-sn-glycero-3'-phosphate) <=> a CDP-1,2-diacyl-sn-glycerol + sn-glycerol 3-phosphate [generic compartment 1]. Genes: HI_0123
- pantetheine-phosphate adenylyltransferase: 3'-dephospho-CoA + diphosphate <=> ATP + H(+) + (R)-4'-phosphopantetheine [generic compartment 1]. Genes: HI_0651
- choline-phosphate cytidylyltransferase: CDP-choline + diphosphate <=> CTP + H(+) + phosphocholine [generic compartment 1]. Genes: HI_1539
- (d)CMP kinase: CDP + ADP <=> CMP + ATP [generic compartment 1]. Genes: HI_1219 or HI_1646
- dephospho-CoA kinase: 3'-dephospho-CoA + ATP <=> ADP + CoA + H(+) [generic compartment 1]. Genes: HI_0890
- phosphoglycerate kinase: (2R)-3-phospho-glyceroyl phosphate + ADP <=> ATP + (2R)-3-phosphoglycerate [generic compartment 1]. Genes: HI_0525
- glycerol kinase: ADP + sn-glycerol 3-phosphate + H(+) <=> ATP + glycerol [generic compartment 1]. Genes: HI_0691
- molybdopterin adenylyltransferase: diphosphate + adenylyl-molybdopterin <=> molybdopterin + ATP + H(+) [generic compartment 1]. Genes: HI_0336
- UDP-N-acetylglucosamine diphosphorylase: UTP + N-acetyl-alpha-D-glucosamine 1-phosphate + H(+) <=> diphosphate + UDP-N-acetyl-alpha-D-glucosamine [generic compartment 1]. Genes: HI_0642
- phospho-N-acetylmuramoyl-pentapeptide-transferase: UMP + di-trans,octa-cis-undecaprenyl diphospho-N-acetyl-alpha-D-muramoyl-L-alanyl-D-glutamyl-meso-2,6-diaminopimeloyl-D-alanyl-D-alanine <=> di-trans,octa-cis-undecaprenyl phosphate + UDP-N-acetyl-alpha-D-muramoyl-L-alanyl-gamma-D-glutamyl-meso-2,6-diaminopimeloyl-D-alanyl-D-alanine [generic compartment 1]. Genes: HI_1135
- UDP-N-acetylglucosamine--undecaprenyl-phosphate N-acetylglucosaminephosphotransferase: N-acetyl-alpha-D-glucosaminyl-di-trans,octa-cis-undecaprenyl diphosphate + UMP <=> UDP-N-acetyl-alpha-D-glucosamine + di-trans,octa-cis-undecaprenyl phosphate [generic compartment 1]. Genes: HI_1716
- molybdenum cofactor guanylyltransferase: GTP + Mo-molybdopterin + H(+) <=> diphosphate + Mo-molybdopterin guanine dinucleotide [generic compartment 1]. Genes: HI_0844
- 2-dehydro-3-deoxygluconokinase: ADP + 2-dehydro-3-deoxy-6-phospho-D-gluconate + H(+) <=> 2-dehydro-3-deoxy-D-gluconate + ATP [generic compartment 1]. Genes: HI_0049
- glucose-1-phosphate adenylyltransferase: diphosphate + ADP-alpha-D-glucose <=> alpha-D-glucose 1-phosphate + ATP + H(+) [generic compartment 1]. Genes: HI_1359
- 6-phosphofructokinase: beta-D-fructose 6-phosphate + ATP <=> ADP + beta-D-fructose 1,6-bisphosphate + H(+) [generic compartment 1]. Genes: HI_0982
- xylulokinase: ADP + D-xylulose 5-phosphate + H(+) <=> ATP + D-xylulose [generic compartment 1]. Genes: HI_1113
- 1-phosphofructokinase: ADP + beta-D-fructose 1,6-bisphosphate + H(+) <=> beta-D-fructose 1-phosphate + ATP [generic compartment 1]. Genes: HI_0447
- L-xylulokinase: ADP + L-xylulose 5-phosphate + H(+) <=> ATP + L-xylulose [generic compartment 1]. Genes: HI_1027
- UTP--glucose-1-phosphate uridylyltransferase: UTP + alpha-D-glucose 1-phosphate + H(+) <=> diphosphate + UDP-alpha-D-glucose [generic compartment 1]. Genes: HI_0812
- UDP-glucose--hexose-1-phosphate uridylyltransferase: UDP-alpha-D-galactose + alpha-D-glucose 1-phosphate <=> UDP-alpha-D-glucose + alpha-D-galactose 1-phosphate [generic compartment 1]. Genes: HI_0820
- L-fuculokinase: ADP + L-fuculose 1-phosphate + H(+) <=> L-fuculose + ATP [generic compartment 1]. Genes: HI_0613
- 3-dehydrotetronate 4-kinase: ADP + 3-dehydro-4-O-phospho-L-erythronate + H(+) <=> ATP + 3-dehydro-L-erythronate [generic compartment 1]. Genes: HI_1011
- 3-dehydrotetronate 4-kinase: ADP + 3-dehydro-4-O-phospho-D-erythronate + H(+) <=> ATP + 3-dehydro-D-erythronate [generic compartment 1]. Genes: HI_1011
- ribokinase: ADP + alpha-D-ribofuranose 5-phosphate <=> D-ribose + ATP + H(+) [generic compartment 1]. Genes: HI_0505
- N-acetylglucosamine kinase: ADP + N-acetyl-beta-D-glucosamine 6-phosphate + H(+) <=> N-acetyl-D-glucosamine + ATP [generic compartment 1]. Genes: HI_0182
- uridine/cytidine kinase: CMP + ADP + H(+) <=> cytidine + ATP [generic compartment 1]. Genes: HI_0132
- D-glycero-beta-D-manno-heptose 1-phosphate adenylyltransferase: ADP-D-glycero-beta-D-manno-heptose + diphosphate <=> D-glycero-beta-D-manno-heptose 1-phosphate + ATP + H(+) [generic compartment 1]. Genes: HI_1526
- galactokinase: ADP + alpha-D-galactose 1-phosphate + H(+) <=> alpha-D-galactose + ATP [generic compartment 1]. Genes: HI_0819
- riboflavin kinase: ADP + FMN + H(+) <=> ATP + riboflavin [generic compartment 1]. Genes: HI_0963
- FAD synthase: diphosphate + FAD <=> FMN + ATP + 4 H(+) [generic compartment 1]. Genes: HI_0963
- aspartate kinase: ADP + 4-phospho-L-aspartate <=> L-aspartate + ATP [generic compartment 1]. Genes: HI_0089
- tetraacyldisaccharide 4'-kinase: ADP + a lipid IVA <=> a lipid A disaccharide + ATP [generic compartment 1]. Genes: HI_0059
- 3-deoxy-D-manno-octulosonic acid kinase: ADP + a 4-O-phospho-alpha-Kdo-(2->6)-lipid IVA <=> an alpha-Kdo-(2->6)-lipid IVA + ATP [generic compartment 1]. Genes: HI_0260.1
- acetate kinase: ADP + acetyl phosphate <=> ATP + acetate [generic compartment 1]. Genes: HI_1204
- adenylate kinase: 2 ADP <=> AMP + ATP [generic compartment 1]. Genes: HI_0349
- nicotinamide-nucleotide adenylyltransferase: diphosphate + NAD(+) <=> ATP + H(+) + beta-nicotinamide D-ribonucleotide [generic compartment 1]. Genes: HI_0763
- (d)CMP kinase: ADP + dCDP <=> ATP + dCMP [generic compartment 1]. Genes: HI_1219 or HI_1646
- dTMP kinase: ADP + dTDP <=> ATP + dTMP [generic compartment 1]. Genes: HI_0456

Group: Transferases: transferring phosphorus-containing groups (EC 2.7)
